alpha-Linolenic acid metabolism - Peribacillus asahii
KEGG pathway pasa00592
Organism: Peribacillus asahii (Prokaryotes > Bacteria > Bacilli > Peribacillus)
Genes are placed on KEGG's reference pathway by orthology. The organism may not use every step.
Class: Metabolism > Lipid metabolism

## Reactions
* 3-Oxo-OPC8-CoA => OPC6-CoA. OPC6-CoA + Acetyl-CoA <=> CoA + 3-Oxo-OPC8-CoA (R07891, EC 2.3.1.16). Catalysed by acetyl-CoA acyltransferase: BAOM_4517, BAOM_2062.
* 3-Oxo-OPC6-CoA => OPC4-CoA. OPC4-CoA + Acetyl-CoA <=> CoA + 3-Oxo-OPC6-CoA (R07895, EC 2.3.1.16). Catalysed by acetyl-CoA acyltransferase: BAOM_4517, BAOM_2062.
* 3-Oxo-OPC4-CoA => (+)-7-Isojasmonic acid CoA. (+)-7-Isojasmonic acid CoA + Acetyl-CoA <=> CoA + 3-Oxo-OPC4-CoA (R07899, EC 2.3.1.16). Catalysed by acetyl-CoA acyltransferase: BAOM_4517, BAOM_2062.
